Carbohydrates and related molecules in Cellulophaga algicola DSM 14237
Subsystem of EMBL GEMs Cellulophaga algicola DSM 14237, a genome-scale metabolic model of Cellulophaga algicola DSM 14237. It holds 3 reactions and 2 genes.
The model file names no subsystems; reactions are grouped by the subsystem or pathway that their identifiers have in BiGG, VMH, KEGG or MetaCyc, so a group may be only a fragment of its pathway.

1. Arabinose reductase (ARABRr), EC 1.1.1.2, 1.1.1.21
   L-Arabinose + H+ + NADPH ⇌ NADP+ + L Arabinitol  (cytosol)
   Genes: WP_013551437.1

2. FORAMD, EC 3.5.1.49
   H2O + Formamide → Formate + Ammonium  (cytosol)

3. B phosphoglucomutase (PGMT_B), EC 5.4.2.6
   Beta D glucose 6 phosphate ⇌ Beta D Glucose 1 phosphate  (cytosol)
   Genes: WP_013549791.1